A KEGG organism pathway
Organism: Cereibacter sphaeroides KD131 (Prokaryotes > Bacteria > Alphaproteobacteria > Cereibacter)
Genes are placed on KEGG's reference pathway by orthology. The organism may not use every step.

## Reactions
- 3-Hydroxy-L-kynurenine => 3-Hydroxyanthranilate. 3-Hydroxy-L-kynurenine + H2O <=> 3-Hydroxyanthranilate + L-Alanine (R02668, EC 3.7.1.3). Catalysed by kynureninase: RSKD131_1566.
- 3-Hydroxyanthranilate => Cinnavalininate. 2 3-Hydroxyanthranilate + 4 Oxygen <=> Cinnavalininate + 2 Superoxide + 2 Hydrogen peroxide + 2 H+ (R02670, EC 1.11.1.6). Catalysed by catalase: RSKD131_0692, RSKD131_1085.
- Indole-3-acetaldehyde => Indole-3-acetate. Indole-3-acetaldehyde + NAD+ + H2O <=> Indole-3-acetate + NADH + H+ (R02678, EC 1.2.1.3). Catalysed by aldehyde dehydrogenase (NAD+): RSKD131_0683, RSKD131_2898, RSKD131_3975.
- (Indol-3-yl)acetamide => Indole-3-acetate. (Indol-3-yl)acetamide + H2O <=> Indole-3-acetate + Ammonia (R03096, EC 3.5.1.4). Catalysed by amidase: RSKD131_0716.
- L-Formylkynurenine => Formylanthranilate. L-Formylkynurenine + H2O <=> Formylanthranilate + L-Alanine (R03936, EC 3.7.1.3). Catalysed by kynureninase: RSKD131_1566.
- L-Kynurenine => Anthranilate. L-Kynurenine + H2O <=> Anthranilate + L-Alanine (R00987, EC 3.7.1.3). Catalysed by kynureninase: RSKD131_1566.
- 2-Oxoadipate => Glutaryl-CoA. 2-Oxoadipate + CoA + NAD+ <=> Glutaryl-CoA + CO2 + NADH + H+ (R01933, EC 1.2.1.-). Catalysed by dihydrolipoyl dehydrogenase: RSKD131_1290, RSKD131_2354; 2-oxoglutarate dehydrogenase E2 component (dihydrolipoamide succinyltransferase): RSKD131_2356.
- Glutaryl-CoA => Crotonoyl-CoA. Glutaryl-CoA + Electron-transferring flavoprotein <=> Crotonoyl-CoA + Reduced electron-transferring flavoprotein + CO2 (R02488, EC 1.3.8.6). Catalysed by glutaryl-CoA dehydrogenase: RSKD131_2695.
- Crotonoyl-CoA => (S)-3-Hydroxybutanoyl-CoA. (S)-3-Hydroxybutanoyl-CoA <=> Crotonoyl-CoA + H2O (R03026, EC 4.2.1.17). Catalysed by 3-hydroxyacyl-CoA dehydrogenase / enoyl-CoA hydratase / 3-hydroxybutyryl-CoA epimerase: RSKD131_0512.
- (S)-3-Hydroxybutanoyl-CoA => Acetoacetyl-CoA. (S)-3-Hydroxybutanoyl-CoA + NAD+ <=> Acetoacetyl-CoA + NADH + H+ (R01975, EC 1.1.1.35). Catalysed by 3-hydroxyacyl-CoA dehydrogenase / enoyl-CoA hydratase / 3-hydroxybutyryl-CoA epimerase: RSKD131_0512.
- Acetoacetyl-CoA => Acetyl-CoA. 2 Acetyl-CoA <=> CoA + Acetoacetyl-CoA (R00238, EC 2.3.1.9). Catalysed by acetyl-CoA C-acetyltransferase: RSKD131_0513, RSKD131_2104, RSKD131_2752, RSKD131_3358.
- 5-Hydroxyindoleacetaldehyde => 5-Hydroxyindoleacetate. 5-Hydroxyindoleacetaldehyde + NAD+ + H2O <=> 5-Hydroxyindoleacetate + H+ + NADH (R04903, EC 1.2.1.3). Catalysed by aldehyde dehydrogenase (NAD+): RSKD131_0683, RSKD131_2898, RSKD131_3975.

This pathway is Tryptophan metabolism - Cereibacter sphaeroides KD131.
KEGG pathway rsk00380
Class: Metabolism > Amino acid metabolism
